RNA biosynthesis > transcriptional regulation > MYB  transcription factor superfamily > transcription factor (GARP)
Prasinoderma coloniale, MapMan bin assignment (PLAZA 5.0)

Identifier: 15.5.2.3
Parent bin: RNA biosynthesis > transcriptional regulation > MYB  transcription factor superfamily

Genes assigned to this bin (1):
- PRCOL_00004447
